Pathway: Cobalamin transport and metabolism - Lederbergia lenta
KEGG pathway blen04980
Organism: Lederbergia lenta (Prokaryotes > Bacteria > Bacilli > Lederbergia)
Projected from a reference pathway through KEGG orthologs, so not all of it need apply to this organism.
Class: Organismal Systems > Digestive system

## Interactions and regulation (reference wiring, genes placed by orthology)
yvqK activates Cob(II)alamin by binding.
Cobamide coenzyme activates mcmB/mutA.

## Genes
yvqK (NCTC4824_03121): cob(I)alamin adenosyltransferase [K00798; EC 2.5.1.17]
mcmB (NCTC4824_01780): methylmalonyl-CoA mutase subunit beta [K01847; EC 5.4.99.2]
mutA (NCTC4824_01781): methylmalonyl-CoA mutase [K01847; EC 5.4.99.2]
